Protein lipoylation via endogenous pathway in Aurantiacibacter rhizosphaerae

Class: Protein modification. Proteins placed by automatic annotation (unreviewed entries).

Sub-pathway: protein N(6)-(lipoyl)lysine from octanoyl-[acyl-carrier-protein]
Step 1 of 2: lipoyl(octanoyl) transferase (EC 2.3.1.181). Genes: lipB (GRF63_04830, A0A844XBS0)
  octanoyl-[ACP] + L-lysyl-[protein] = N(6)-octanoyl-L-lysyl-[protein] + holo-[ACP] + H(+) [RHEA:17665]
Step 2 of 2: lipoyl synthase (EC 2.8.1.8). Genes: lipA (GRF63_09030, A0A844XDY6)
  [[Fe-S] cluster scaffold protein carrying a second [4Fe-4S](2+) cluster] + N(6)-octanoyl-L-lysyl-[protein] + 2 oxidized [2Fe-2S]-[ferredoxin] + 2 S-adenosyl-L-methionine + 4 H(+) = [[Fe-S] cluster scaffold protein] + N(6)-[(R)-dihydrolipoyl]-L-lysyl-[protein] + 4 Fe(3+) + 2 hydrogen sulfide + 2 5'-deoxyadenosine + 2 L-methionine + 2 reduced [2Fe-2S]-[ferredoxin] [RHEA:16585]
